Organism: Buttiauxella warmboldiae. Proteins placed by automatic annotation (unreviewed entries).

Sub-pathway: acetyl-CoA from acetate
Step 1 of 2: acetate kinase (EC 2.7.2.1). Genes: ackA (EHN07_02875, A0A3N5DXI1)
  acetate + ATP = acetyl phosphate + ADP [RHEA:11352]
Step 2 of 2: phosphate acetyltransferase (EC 2.3.1.8). Genes: EHN07_02880 (A0A3N5DT94)
  acetyl-CoA + phosphate = acetyl phosphate + CoA [RHEA:19521]

Pathway: acetyl-CoA biosynthesis (metabolic intermediate biosynthesis) in Buttiauxella warmboldiae.
